Organism: Xanthomonas cerealis pv. cerealis. Proteins placed by automatic annotation (unreviewed entries).

Sub-pathway: protein N(6)-(lipoyl)lysine from octanoyl-[acyl-carrier-protein]
Step 1 of 2: lipoyl(octanoyl) transferase (EC 2.3.1.181). Genes: lipB (E4A48_20165, A0A514EJ02)
  octanoyl-[ACP] + L-lysyl-[protein] = N(6)-octanoyl-L-lysyl-[protein] + holo-[ACP] + H(+) [RHEA:17665]
Step 2 of 2: lipoyl synthase (EC 2.8.1.8). Genes: lipA (E4A48_20170, A0A514EI51)
  [[Fe-S] cluster scaffold protein carrying a second [4Fe-4S](2+) cluster] + N(6)-octanoyl-L-lysyl-[protein] + 2 oxidized [2Fe-2S]-[ferredoxin] + 2 S-adenosyl-L-methionine + 4 H(+) = [[Fe-S] cluster scaffold protein] + N(6)-[(R)-dihydrolipoyl]-L-lysyl-[protein] + 4 Fe(3+) + 2 hydrogen sulfide + 2 5'-deoxyadenosine + 2 L-methionine + 2 reduced [2Fe-2S]-[ferredoxin] [RHEA:16585]

Pathway: protein lipoylation via endogenous pathway (protein modification) in Xanthomonas cerealis pv. cerealis.
